Sphingolipid metabolism - Clavibacter californiensis
KEGG pathway ccaf00600
Organism: Clavibacter californiensis (Prokaryotes > Bacteria > Actinomycetota > Clavibacter)
The steps and any description are KEGG's general ones. This genome's genes are matched to them by orthology.
Only part of this genome's gene assignments is listed here.
Class: Metabolism > Lipid metabolism

Reactions
- Digalactosylceramide => Galactosylceramide. Digalactosylceramide + H2O <=> Galactosylceramide + D-Galactose (R04019, EC 3.2.1.22). Catalysed by alpha-galactosidase: FGD68_03530.
- Lactosylceramide => Glucosylceramide. Lactosylceramide + H2O <=> Glucosylceramide + D-Galactose (R03355, EC 3.2.1.23). Catalysed by beta-galactosidase: FGD68_03720, FGD68_13015.
- alpha-D-Galactosyl-(1->4)-beta-D-galactosyl-(1->4)-beta-D-glucosyl-(1<->1)-ceramide => Lactosylceramide. alpha-D-Galactosyl-(1->4)-beta-D-galactosyl-(1->4)-beta-D-glucosyl-(1<->1)-ceramide + H2O <=> D-Galactose + Lactosylceramide (R03618, EC 3.2.1.22). Catalysed by alpha-galactosidase: FGD68_03530.
